Gut microbiome atlas model msp_0796: Pentose and glucuronate interconversions
Organism: unclassified Clostridiales 4 (metagenomic species pangenome msp_0796)
7 reactions.
The model file names no subsystems; reactions are grouped by the subsystem or pathway that their identifiers have in BiGG, VMH, KEGG or MetaCyc, so a group may be only a fragment of its pathway.

1. D-xylose:NADP+ 1-oxidoreductase, EC 1.1.1.179
   NADP + Xylose ⇌ NADPH + H+ + D-Xylonolactone  (cytosol)

2. ATP:L-rhamnulose 1-phosphotransferase, EC 2.7.1.5
   ATP + L-Lyxulose ⇌ ADP + L-Xylulose 1-phosphate  (cytosol)

3. D-mannonate hydro-lyase, EC 4.2.1.8
   D-Mannonate → H2O + 2-keto-3-deoxygluconate  (cytosol)

4. rxn05122, EC 3.2.1.67
   H2O + Digalacturonate → 2 D-Galacturonate  (cytosol)

5. D-Galacturonate ketol-isomerase, EC 5.3.1.12
   D-Galacturonate ⇌ D-Tagaturonate  (cytosol)

6. beta-D-Glucuronoside glucuronosohydrolase, EC 3.2.1.31
   H2O + Glucuronide → Alcohol + Glucuronate  (cytosol)

7. D-Glucuronate ketol-isomerase, EC 5.3.1.12
   Glucuronate ⇌ D-Fructuronate  (cytosol)